# RNA processing > RNA modification > methylthiolation

Organism: Trifolium pratense
Source: MapMan bin assignment (PLAZA 5.0)

RNA processing > RNA modification > methylthiolation > tRNA methylthiotransferase (1):
TPR.G34137

Identifier: 16.5.6
Parent bin: RNA processing > RNA modification
Child terms with annotated genes: RNA processing > RNA modification > methylthiolation > tRNA methylthiotransferase (1)
